MapMan bin: Solute transport > carrier-mediated transport > TOC superfamily
Species: Citrus clementina
Database: MapMan bin assignment (PLAZA 5.0)
Identifier: 24.2.6
Parent bin: Solute transport > carrier-mediated transport
Child terms with annotated genes: Solute transport > carrier-mediated transport > TOC superfamily > sugar efflux transporter (SWEET) (19); Solute transport > carrier-mediated transport > TOC superfamily > transport protein (TSUP) (7); Solute transport > carrier-mediated transport > TOC superfamily > transport protein (NiCoT) (1)

Solute transport > carrier-mediated transport > TOC superfamily > sugar efflux transporter (SWEET) (19):
Ciclev10006675m.g, Ciclev10006758m.g, LOC18032835, LOC18033041, LOC18040441, LOC18041565, LOC18041593, LOC18042907, LOC18044687, LOC18044986, LOC18045408, LOC18046093, LOC18047472, LOC18048719, LOC18049270, LOC18050162, LOC18050975, LOC18050976, LOC18053173

Solute transport > carrier-mediated transport > TOC superfamily > transport protein (TSUP) (7):
Ciclev10010242m.g, LOC18036124, LOC18037099, LOC18037671, LOC18039575, LOC18051769, LOC18054896

Solute transport > carrier-mediated transport > TOC superfamily > transport protein (NiCoT) (1):
- LOC18033644 (uncharacterized LOC18033644)
